Pantothenate and CoA biosynthesis - Bacteroides parvus
KEGG pathway bhum00770
Organism: Bacteroides parvus (Prokaryotes > Bacteria > Bacteroidota > Bacteroides)
Projected from a reference pathway through KEGG orthologs, so not all of it need apply to this organism.
Class: Metabolism > Metabolism of cofactors and vitamins

## Pantothenate biosynthesis, valine/L-aspartate => pantothenate (module M00119, complete in this genome)
Step 1: L-Valine <=> 3-Methyl-2-oxobutanoic acid. L-Valine + 2-Oxoglutarate <=> 3-Methyl-2-oxobutanoic acid + L-Glutamate (R01214, EC 2.6.1.42). Catalysed by branched-chain amino acid aminotransferase: JXR92_000870.
Step 2: 3-Methyl-2-oxobutanoic acid => 2-Dehydropantoate. 5,10-Methylenetetrahydrofolate + 3-Methyl-2-oxobutanoic acid + H2O <=> Tetrahydrofolate + 2-Dehydropantoate (R01226, EC 2.1.2.11). Catalysed by 3-methyl-2-oxobutanoate hydroxymethyltransferase: panB (JXR92_013570).
Step 3: 2-Dehydropantoate <=> (R)-Pantoate. (R)-Pantoate + NADP+ <=> 2-Dehydropantoate + NADPH + H+ (R02472, EC 1.1.1.169). Catalysed by 2-dehydropantoate 2-reductase: JXR92_004500.
Step 4: New starting compound: L-Aspartate => beta-Alanine. L-Aspartate <=> beta-Alanine + CO2 (R00489, EC 4.1.1.11). Catalysed by aspartate 1-decarboxylase: JXR92_007950.
Step 5: (R)-Pantoate + beta-Alanine => Pantothenate. ATP + (R)-Pantoate + beta-Alanine <=> AMP + Diphosphate + Pantothenate (R02473, EC 6.3.2.1). Catalysed by pantoate--beta-alanine ligase: panC (JXR92_007945).

## Coenzyme A biosynthesis, pantothenate => CoA (module M00120, complete in this genome)
Step 1: Pantothenate => D-4'-Phosphopantothenate. ATP + Pantothenate <=> ADP + D-4'-Phosphopantothenate (R03018, EC 2.7.1.33). Catalysed by type III pantothenate kinase: JXR92_016395; type II pantothenate kinase: coaW (JXR92_016525).
Step 2: D-4'-Phosphopantothenate => (R)-4'-Phosphopantothenoyl-L-cysteine. CTP + D-4'-Phosphopantothenate + L-Cysteine <=> CMP + Diphosphate + (R)-4'-Phosphopantothenoyl-L-cysteine (R04231, EC 6.3.2.5). Catalysed by phosphopantothenoylcysteine decarboxylase / phosphopantothenate---cysteine ligase: coaBC (JXR92_014865).
Step 3: (R)-4'-Phosphopantothenoyl-L-cysteine => Pantetheine 4'-phosphate. (R)-4'-Phosphopantothenoyl-L-cysteine <=> Pantetheine 4'-phosphate + CO2 (R03269, EC 4.1.1.36). Catalysed by phosphopantothenoylcysteine decarboxylase / phosphopantothenate---cysteine ligase: coaBC.
Step 4: Pantetheine 4'-phosphate <=> Dephospho-CoA. ATP + Pantetheine 4'-phosphate <=> Diphosphate + Dephospho-CoA (R03035, EC 2.7.7.3). Catalysed by pantetheine-phosphate adenylyltransferase: coaD (JXR92_003495).
Step 5: Dephospho-CoA => CoA. ATP + Dephospho-CoA <=> ADP + CoA (R00130, EC 2.7.1.24). Catalysed by dephospho-CoA kinase: coaE (JXR92_015920).

## Further reactions
* Acyl-carrier protein => Pantetheine 4'-phosphate + Apo-[acyl-carrier protein]. Acyl-carrier protein + H2O <=> Pantetheine 4'-phosphate + Apo-[acyl-carrier protein] (R01623, EC 3.1.4.14). Catalysed by acyl carrier protein phosphodiesterase: JXR92_010905.
* Pyruvate => (S)-2-Acetolactate. (S)-2-Acetolactate + CO2 <=> 2 Pyruvate (R00226, EC 2.2.1.6). Catalysed by acetolactate synthase I/II/III large subunit: ilvB (JXR92_017210); acetolactate synthase I/III small subunit: ilvN (JXR92_017205).
* (S)-2-Acetolactate => (R)-2,3-Dihydroxy-3-methylbutanoate. (R)-2,3-Dihydroxy-3-methylbutanoate + NADP+ <=> (S)-2-Acetolactate + NADPH + H+ (R04439, EC 1.1.1.86). Catalysed by ketol-acid reductoisomerase: ilvC (JXR92_017195).
* (R)-2,3-Dihydroxy-3-methylbutanoate => 3-Methyl-2-oxobutanoic acid. (R)-2,3-Dihydroxy-3-methylbutanoate <=> 3-Methyl-2-oxobutanoic acid + H2O (R04441, EC 4.2.1.9). Catalysed by dihydroxy-acid dehydratase: ilvD (JXR92_017215).
* Pantetheine => Pantetheine 4'-phosphate. ATP + Pantetheine <=> ADP + Pantetheine 4'-phosphate (R02971, EC 2.7.1.33). Catalysed by type III pantothenate kinase: JXR92_016395; type II pantothenate kinase: coaW.
* N-((R)-Pantothenoyl)-L-cysteine => (R)-4'-Phosphopantothenoyl-L-cysteine. ATP + N-((R)-Pantothenoyl)-L-cysteine <=> ADP + (R)-4'-Phosphopantothenoyl-L-cysteine (R04391, EC 2.7.1.33). Catalysed by type III pantothenate kinase: JXR92_016395; type II pantothenate kinase: coaW.

## Compounds on the reference map, across all species
CoA; Pyruvate; L-Aspartate; Adenosine 3',5'-bisphosphate; L-Cysteine; beta-Alanine; Uracil; 3-Methyl-2-oxobutanoic acid; L-Valine; Acyl-carrier protein; 5,6-Dihydrouracil; (R)-Pantoate; Spermine; Pantetheine; Pantothenate; Dephospho-CoA; 2-Dehydropantoate; (R)-4-Dehydropantoate; (R)-3,3-Dimethylmalate; Pantetheine 4'-phosphate; 3-Ureidopropionate; D-4'-Phosphopantothenate; Apo-[acyl-carrier protein]; N-((R)-Pantothenoyl)-L-cysteine; (R)-2,3-Dihydroxy-3-methylbutanoate; (R)-4'-Phosphopantothenoyl-L-cysteine; 3-Aminopropanal; Pantothenol; (S)-2-Acetolactate; (R)-4-Phosphopantoate

## Modules complete in this genome
* Valine/isoleucine biosynthesis, pyruvate => valine / 2-oxobutanoate => isoleucine (M00019)
* Pantothenate biosynthesis, valine/L-aspartate => pantothenate (M00119)
* Coenzyme A biosynthesis, pantothenate => CoA (M00120)

## Related pathways
* Glycolysis / Gluconeogenesis; Pyrimidine metabolism; Alanine, aspartate and glutamate metabolism; Cysteine and methionine metabolism; Arginine and proline metabolism; beta-Alanine metabolism; Propanoate metabolism
